Streptomycin biosynthesis - Shouchella lehensis
KEGG pathway ble00521
Organism: Shouchella lehensis (Prokaryotes > Bacteria > Bacilli > Shouchella)
The steps and any description are KEGG's general ones. This genome's genes are matched to them by orthology.
Class: Metabolism > Biosynthesis of other secondary metabolites

Streptomycin is an aminocyclitol-aminoglycoside antibiotic produced by Streptomyces griseus. Streptomycin consists of aminocyclitol (streptidine), 6-deoxyhexose (streptose), and N-methyl-L-glucosamine moieties, which are formed by independent biosynthetic pathways. All of the moieties are derived from D-glucose. The streptidine moiety is synthesized via myo-inositol, which is then oxidized at C-1 and transaminated to give scyllo-inosamine. After phosphorylation, the compound is transamidinated by arginine. The same procedure is repeated at the C-3 position. The streptose moiety is made from D-glucose via a dTDP-glucose pathway. The exact biosynthetic route for the N-methyl-L-glucosamine moiety is unknown, though the biosynthetic gene cluster have been proposed.

## dTDP-L-Rha biosynthesis, Glc-1P => dTDP-L-Rha (module M00793, complete in this genome)
(1) D-Glucose 1-phosphate => dTDP-glucose. dTTP + D-Glucose 1-phosphate <=> Diphosphate + dTDP-glucose (R02328, EC 2.7.7.24). Catalysed by glucose-1-phosphate thymidylyltransferase: BleG1_0924, BleG1_3547.
(2) dTDP-glucose => dTDP-4-oxo-6-deoxy-D-glucose. dTDP-glucose <=> dTDP-4-oxo-6-deoxy-D-glucose + H2O (R06513, EC 4.2.1.46). Catalysed by dTDP-glucose 4,6-dehydratase: BleG1_0926, BleG1_3545.
(3) dTDP-4-oxo-6-deoxy-D-glucose <=> dTDP-4-dehydro-beta-L-rhamnose (R06514, EC 5.1.3.13). Catalysed by dTDP-4-dehydrorhamnose 3,5-epimerase: BleG1_0925, BleG1_3546.
(4) dTDP-4-dehydro-beta-L-rhamnose => dTDP-L-rhamnose. dTDP-L-rhamnose + NADP+ <=> dTDP-4-dehydro-beta-L-rhamnose + NADPH + H+ (R02777, EC 1.1.1.133). Catalysed by dTDP-4-dehydrorhamnose reductase: BleG1_0927, BleG1_3544.

## Further reactions
- D-Glucose 1-phosphate <=> D-Glucose 6-phosphate (R08639, EC 5.4.2.2). Catalysed by phosphoglucomutase: BleG1_1313.
- 1D-myo-Inositol 3-phosphate => myo-Inositol. 1D-myo-Inositol 3-phosphate + H2O <=> myo-Inositol + Orthophosphate (R01187, EC 3.1.3.25). Catalysed by myo-inositol-1(or 4)-monophosphatase: BleG1_0480, BleG1_2386.
- myo-Inositol => 2,4,6/3,5-Pentahydroxycyclohexanone. myo-Inositol + NAD+ <=> 2,4,6/3,5-Pentahydroxycyclohexanone + NADH + H+ (R01183, EC 1.1.1.18). Catalysed by myo-inositol 2-dehydrogenase / D-chiro-inositol 1-dehydrogenase: BleG1_0259, BleG1_0987.
- D-Glucose => D-Glucose 6-phosphate. ATP + D-Glucose <=> ADP + D-Glucose 6-phosphate (R00299, EC 2.7.1.2). Catalysed by glucokinase: BleG1_1538.

## Compounds on the reference map, across all species
D-Glucose; D-Glucose 6-phosphate; D-Glucose 1-phosphate; myo-Inositol; Streptomycin; dTDP-4-dehydro-beta-L-rhamnose; 2,4,6/3,5-Pentahydroxycyclohexanone; dTDP-glucose; Streptidine 6-phosphate; Streptomycin 6-phosphate; 1-Amino-1-deoxy-scyllo-inositol; Dihydrostreptomycin 6-phosphate; 1-Amino-1-deoxy-scyllo-inositol 4-phosphate; 1-Guanidino-1-deoxy-scyllo-inositol 4-phosphate; 1D-1-Guanidino-3-amino-1,3-dideoxy-scyllo-inositol; dTDP-L-rhamnose; dTDP-L-dihydrostreptose; 1D-myo-Inositol 3-phosphate; 1-Guanidino-1-deoxy-scyllo-inositol; 1D-1-Guanidino-1-deoxy-3-dehydro-scyllo-inositol; O-(1->4)-alpha-L-Dihydrostreptosyl-streptidine 6-phosphate; NDP-N-methyl-L-glucosamine; N1-Amidinostreptamine 6-phosphate; dTDP-4-oxo-6-deoxy-D-glucose

## Modules complete in this genome
- dTDP-L-Rha biosynthesis, Glc-1P => dTDP-L-Rha (M00793)

## Drugs
- Streptomycin (INN)

## Related pathways
- Polyketide sugar unit biosynthesis
